# Histidine metabolism - Salvia hispanica (chia)
KEGG pathway shis00340
Organism: Salvia hispanica (chia) (Eukaryotes > Plants > Eudicots > Mint family)
Projected from a reference pathway through KEGG orthologs, so not all of it need apply to this organism.
Class: Metabolism > Amino acid metabolism

## Histidine biosynthesis, PRPP => histidine (module M00026, complete in this genome)
(1) 5-Phospho-alpha-D-ribose 1-diphosphate <=> 1-(5-Phospho-D-ribosyl)-ATP. 1-(5-Phospho-D-ribosyl)-ATP + Diphosphate <=> ATP + 5-Phospho-alpha-D-ribose 1-diphosphate (R01071, EC 2.4.2.17). Catalysed by ATP phosphoribosyltransferase: 125221564.
(2) 1-(5-Phospho-D-ribosyl)-ATP => Phosphoribosyl-AMP. 1-(5-Phospho-D-ribosyl)-ATP + H2O <=> Phosphoribosyl-AMP + Diphosphate (R04035, EC 3.6.1.31). Catalysed by phosphoribosyl-AMP cyclohydrolase / phosphoribosyl-ATP pyrophosphohydrolase: AT-IE (125205196).
(3) Phosphoribosyl-AMP => 5-(5-Phospho-D-ribosylaminoformimino)-1-(5-phosphoribosyl)-imidazole-4-carboxamide. Phosphoribosyl-AMP + H2O <=> 5-(5-Phospho-D-ribosylaminoformimino)-1-(5-phosphoribosyl)-imidazole-4-carboxamide (R04037, EC 3.5.4.19). Catalysed by phosphoribosyl-AMP cyclohydrolase / phosphoribosyl-ATP pyrophosphohydrolase: AT-IE.
(4) 5-(5-Phospho-D-ribosylaminoformimino)-1-(5-phosphoribosyl)-imidazole-4-carboxamide <=> N-(5'-Phospho-D-1'-ribulosylformimino)-5-amino-1-(5''-phospho-D-ribosyl)-4-imidazolecarboxamide (R04640, EC 5.3.1.16). Catalysed by phosphoribosylformimino-5-aminoimidazole carboxamide ribotide isomerase: APG10 (125185388).
(5) N-(5'-Phospho-D-1'-ribulosylformimino)-5-amino-1-(5''-phospho-D-ribosyl)-4-imidazolecarboxamide => D-erythro-1-(Imidazol-4-yl)glycerol 3-phosphate. N-(5'-Phospho-D-1'-ribulosylformimino)-5-amino-1-(5''-phospho-D-ribosyl)-4-imidazolecarboxamide + L-Glutamine <=> D-erythro-1-(Imidazol-4-yl)glycerol 3-phosphate + 1-(5'-Phosphoribosyl)-5-amino-4-imidazolecarboxamide + L-Glutamate (R04558, EC 4.3.2.10). Catalysed by imidazole glycerol-phosphate synthase: AT-HF (125202394).
(6) D-erythro-1-(Imidazol-4-yl)glycerol 3-phosphate => 3-(Imidazol-4-yl)-2-oxopropyl phosphate. D-erythro-1-(Imidazol-4-yl)glycerol 3-phosphate <=> 3-(Imidazol-4-yl)-2-oxopropyl phosphate + H2O (R03457, EC 4.2.1.19). Catalysed by imidazoleglycerol-phosphate dehydratase: 125209628, 125196567.
(7) 3-(Imidazol-4-yl)-2-oxopropyl phosphate <=> L-Histidinol phosphate. L-Histidinol phosphate + 2-Oxoglutarate <=> 3-(Imidazol-4-yl)-2-oxopropyl phosphate + L-Glutamate (R03243, EC 2.6.1.9). Catalysed by histidinol-phosphate aminotransferase: 125208678.
(8) L-Histidinol phosphate => L-Histidinol. L-Histidinol phosphate + H2O <=> L-Histidinol + Orthophosphate (R03013, EC 3.1.3.15). Catalysed by inositol-phosphate phosphatase / L-galactose 1-phosphate phosphatase / histidinol-phosphatase: IMPL2 (125187025).
(9) L-Histidinol => L-Histidinal. L-Histidinol + NAD+ <=> L-Histidinal + NADH + H+ (R03012, EC 1.1.1.23). Catalysed by histidinol dehydrogenase: HDH (125192726).
(10) L-Histidinal => L-Histidine. L-Histidinal + H2O + NAD+ <=> L-Histidine + NADH + H+ (R01163, EC 1.1.1.23). Catalysed by histidinol dehydrogenase: HDH.

## Further reactions
- Imidazole-4-acetaldehyde => Imidazole-4-acetate. Imidazole-4-acetaldehyde + NAD+ + H2O <=> Imidazole-4-acetate + NADH + H+ (R04065, EC 1.2.1.3). Catalysed by aldehyde dehydrogenase (NAD+): 125209037, ALDH3F1 (125209917), 125220705, 125221212, 125221214, 125221545, 125201933, 125214559, 125222771, 125223625, ALDH2B7 (125204058), 125204180; aldehyde dehydrogenase family 7 member A1: 125207407, 125208530.
- Carnosine => beta-Alanyl-N(pi)-methyl-L-histidine. S-Adenosyl-L-methionine + Carnosine <=> S-Adenosyl-L-homocysteine + beta-Alanyl-N(pi)-methyl-L-histidine (R02144, EC 2.1.1.22). Catalysed by carnosine N-methyltransferase: 125200495.

## Modules complete in this genome
- Histidine biosynthesis, PRPP => histidine (M00026)
